Glycolysis in Stegodyphus mimosarum

Class: Carbohydrate degradation. Proteins placed by automatic annotation (unreviewed entries).

Sub-pathway: D-glyceraldehyde 3-phosphate and glycerone phosphate from D-glucose
Step 1 of 4: hexokinase (EC 2.7.1.1); glucokinase (EC 2.7.1.2). Genes: X975_24269 (A0A087UWP9)
  D-glucose + ATP = D-glucose 6-phosphate + ADP + H(+) [RHEA:17825]
  a D-hexose + ATP = a D-hexose 6-phosphate + ADP + H(+) [RHEA:22740]
  D-fructose + ATP = D-fructose 6-phosphate + ADP + H(+) [RHEA:16125]
Step 1 of 4: hexokinase (EC 2.7.1.1); glucokinase (EC 2.7.1.2); mannokinase (EC 2.7.1.7). Genes: X975_00251 (A0A087TWB0), X975_26346 (A0A087U221)
  D-glucose + ATP = D-glucose 6-phosphate + ADP + H(+) [RHEA:17825]
  a D-hexose + ATP = a D-hexose 6-phosphate + ADP + H(+) [RHEA:22740]
  D-fructose + ATP = D-fructose 6-phosphate + ADP + H(+) [RHEA:16125]
  D-mannose + ATP = D-mannose 6-phosphate + ADP + H(+) [RHEA:11028]
Step 2 of 4: glucose-6-phosphate isomerase (EC 5.3.1.9). Genes: pgi (X975_25423, A0A087SWK6)
  alpha-D-glucose 6-phosphate = beta-D-fructose 6-phosphate [RHEA:11816]
Step 3 of 4: 6-phosphofructokinase (EC 2.7.1.11). Genes: X975_02351 (A0A087U1U2), X975_25262 (A0A087USX1), X975_00740 (A0A087UYZ4)
  beta-D-fructose 6-phosphate + ATP = beta-D-fructose 1,6-bisphosphate + ADP + H(+) [RHEA:16109]
Step 4 of 4: fructose-bisphosphate aldolase (EC 4.1.2.13). Genes: X975_15190 (A0A087T632)
  beta-D-fructose 1,6-bisphosphate = D-glyceraldehyde 3-phosphate + dihydroxyacetone phosphate [RHEA:14729]

Sub-pathway: D-glyceraldehyde 3-phosphate from glycerone phosphate
Step 1 of 1: triose-phosphate isomerase (EC 5.3.1.1). Genes: X975_01372 (A0A087T4K6)
  D-glyceraldehyde 3-phosphate = dihydroxyacetone phosphate [RHEA:18585]

Sub-pathway: pyruvate from D-glyceraldehyde 3-phosphate
Step 2 of 5: phosphoglycerate kinase (EC 2.7.2.3). Genes: X975_05643 (A0A087TPE1)
  (2R)-3-phosphoglycerate + ATP = (2R)-3-phospho-glyceroyl phosphate + ADP [RHEA:14801]
Step 5 of 5: pyruvate kinase (EC 2.7.1.40). Genes: X975_04139 (A0A087UMI8), X975_22899 (A0A087UTB9)
  pyruvate + ATP = phosphoenolpyruvate + ADP + H(+) [RHEA:18157]

Not placed at a step:
Other members. Genes: X975_01311 (A0A087SYD4), X975_19582 (A0A087UJ87)
